Viral life cycle - HIV-1 - Streptomyces aurantiacus
KEGG pathway sgm03250
Organism: Streptomyces aurantiacus (Prokaryotes > Bacteria > Actinomycetota > Streptomyces)
The steps and any description are KEGG's general ones. This genome's genes are matched to them by orthology.
Class: Genetic Information Processing > Information processing in viruses

[Genes]
GCM10017557_42220: peptidyl-prolyl cis-trans isomerase [K03767; EC 5.2.1.8]
